Target: SRD5A1
Organism: Homo sapiens
Evidence: text mining, prediction, high-throughput screens or automatic expansion of pathway diagrams; not curated as such by hand
Identifier: P18405
Protein name: 3-oxo-5-alpha-steroid 4-dehydrogenase 1

Text-mined or predicted regulation:
- Transcription factors without a cited paper, each regulates transcription of SRD5A1: E2F1, EGR1, ESR1, ETS1, FOS, FOXA1, HNF4A, SPI1, STAT1, TP53 [PAZAR, DoRothEA confidence D]; ELK4 [ENCODE-proximal]; TFAP2C [JASPAR, PAZAR, DoRothEA confidence C]